Organism: Wallemia hederae. Proteins placed by automatic annotation (unreviewed entries).

Member: trimethyllysine dioxygenase (EC 1.14.11.8). Genes: E3P99_02425 (A0A4T0FLX7)
  N(6),N(6),N(6)-trimethyl-L-lysine + 2-oxoglutarate + O2 = (3S)-3-hydroxy-N(6),N(6),N(6)-trimethyl-L-lysine + succinate + CO2 [RHEA:14181]

Pathway: carnitine biosynthesis (amine and polyamine biosynthesis) in Wallemia hederae.
